# RNA biosynthesis > transcriptional regulation > transcription factor (Trihelix)

Organism: Quercus lobata
Source: MapMan bin assignment (PLAZA 5.0)

Genes assigned to this bin (23):
LOC115976960, LOC115970084, QL05p047279, QL08p063514, QL02p023959, LOC115987194, QL08p041784, LOC115988786, LOC115953201, LOC115981744, LOC115987557, LOC115953491, QL03p055293, LOC115986838, LOC115991991, LOC115987566, LOC115975034, GTL1, LOC115994903, LOC115988122, PTL, LOC115960430, ASIL2

Identifier: 15.5.20
Parent bin: RNA biosynthesis > transcriptional regulation
